Regulon: Araip.B6VRK targets
Species: Arachis ipaensis
Database: PlantRegMap
Method: promoter motif matches that lie in conserved elements or pass the FunTFBS conservation filter

Targets with a functional binding site (FunTFBS) (32):
Araip.YJ4K8, Araip.14BL9, Araip.43QU3, Araip.AG87Q, Araip.B577E, Araip.29KUE, Araip.26YQX, Araip.VLF9V, Araip.ITY0T, Araip.IGY1J, Araip.NB5K9, Araip.F3J69, Araip.HG38Z, Araip.W3I0N, Araip.P61QJ, Araip.A6F54, Araip.K4KFU, Araip.82AFI, Araip.00WVB, Araip.0DM6L, Araip.TQ279, Araip.0U053, Araip.FU4GL, Araip.L4QVD, Araip.7EX46,
Araip.FB2ZK, Araip.G9TAD, Araip.H5LMW, Araip.LYF38, Araip.86J2T, Araip.QH6EA, Araip.7S167

Targets with a motif in a conserved element (164):
Araip.ERL33 Araip.C3C6J Araip.VVG0I Araip.U2282 Araip.245TL Araip.MFA9A Araip.IZW7J Araip.FM4II Araip.IM3IV Araip.67HCF Araip.318WG Araip.9I0MP Araip.K8FHN Araip.DRR50 Araip.WFW8W Araip.VD3IG Araip.A2CHT Araip.R11GY Araip.Z3YI8 Araip.S78WF Araip.IHS0X Araip.RK9DU Araip.ST581 Araip.B9NXS Araip.BEW5J
Araip.GKM10 Araip.98TRK Araip.QM2W3 Araip.Z6HK0 Araip.PPD7W Araip.3J01I Araip.V81BW Araip.X44C7 Araip.N8HQ9 Araip.71XUC Araip.L9U3B Araip.FC9LL Araip.SMZ47 Araip.VUH1N Araip.PBR2C Araip.03HSL Araip.7YX18 Araip.8JZ6X Araip.940WU Araip.B594V Araip.GL8YQ Araip.N4KLT Araip.J8TAJ Araip.I055V Araip.S1I4L
Araip.M2PIY Araip.L6IES Araip.92KUS Araip.D75IG Araip.FL0V7 Araip.W4S5H Araip.F79W8 Araip.1L5EA Araip.R8A8Y Araip.AN3J7 Araip.E29R3 Araip.HD1YD Araip.8M0ZD Araip.DSZ1Z Araip.54E8V Araip.I99VF Araip.YK09Y Araip.J3UIZ Araip.3UU93 Araip.AZ7G0 Araip.8C6QA Araip.QK3L5 Araip.I5544 Araip.9PT7E Araip.U3VB3
Araip.H09DN Araip.Q0672 Araip.BAZ0W Araip.0I59F Araip.V3CJ6 Araip.SP23D Araip.01UGM Araip.M9Q5C Araip.TF4MJ Araip.2TV5Y Araip.M87WJ Araip.92VW5 Araip.Q5XL3 Araip.8JT0Y Araip.WH7IR Araip.PA2WZ Araip.74LV9 Araip.60VMW Araip.MTL36 Araip.A3LWY Araip.H5WZN Araip.4Y51M Araip.81KJR Araip.HCE40 Araip.U56V7
Araip.M81B9 Araip.8QN6W Araip.L6TRH Araip.6D0AV Araip.V1X37 Araip.HYG6U Araip.EHM8Y Araip.3R8U1 Araip.YMK23 Araip.866FF Araip.054KN Araip.8VP2X Araip.NRD23 Araip.P0KMD Araip.B4LS2 Araip.ZG2VU Araip.H1145 Araip.F6KVE Araip.TID01 Araip.06C6M Araip.70UIF Araip.P4F2X Araip.J6DER Araip.KD0C9 Araip.T47GF
Araip.B0BC2 Araip.TV4R3 Araip.LJS8T Araip.Z4GGM Araip.J4Y0Y Araip.49E7A Araip.M6BM1 Araip.MG0IA Araip.G5YSG Araip.AJ2IM Araip.M0RYJ Araip.658MF Araip.BQA9K Araip.KY3RW Araip.B2J0T Araip.X7V31 Araip.I45UH Araip.P9IG4 Araip.2SE5Z Araip.GB07R Araip.WB4M6 Araip.0CQ6T Araip.553HN Araip.08M0G Araip.84K6K
Araip.M4MFA Araip.86BCN Araip.EC0NK Araip.R2636 Araip.ED9LT Araip.J4EUR Araip.NVW8J Araip.9Y2H9 Araip.8P4M1 Araip.CTR7R Araip.A527M Araip.QU1CY Araip.39F7N Araip.007DT
